Organism: Burkholderia territorii. Proteins placed by automatic annotation (unreviewed entries).

Other members. Genes: WT27_00070 (A0A125AB07)

Pathway: nitrate reduction (assimilation) (nitrogen metabolism) in Burkholderia territorii.
